Transport, Inner Membrane in Actinopolymorpha cephalotaxi CPCC 202808
Subsystem of EMBL GEMs Actinopolymorpha cephalotaxi CPCC 202808, a genome-scale metabolic model of Actinopolymorpha cephalotaxi CPCC 202808. It holds 115 reactions and 59 genes.
The model file names no subsystems; reactions are grouped by the subsystem or pathway that their identifiers have in BiGG, VMH, KEGG or MetaCyc, so a group may be only a fragment of its pathway.

- 1,2-Diacyl-sn-glycerol (didodecanoyl, n-C12:0) [periplasm] => 1,2-Diacyl-sn-glycerol (didodecanoyl, n-C12:0) [cytosol]. 1,2 diacylglycerol transport via flipping (periplasm to cytoplasm, n-C12:0), no gene assigned.
- 1,2-Diacyl-sn-glycerol (ditetradecanoyl, n-C14:0) [periplasm] => 1,2-Diacyl-sn-glycerol (ditetradecanoyl, n-C14:0) [cytosol]. 1,2 diacylglycerol transport via flipping (periplasm to cytoplasm, n-C14:0), no gene assigned.
- 1,2-Diacyl-sn-glycerol (dihexadecanoyl, n-C16:0) [periplasm] => 1,2-Diacyl-sn-glycerol (dihexadecanoyl, n-C16:0) [cytosol]. 1,2 diacylglycerol transport via flipping (periplasm to cytoplasm, n-C16:0), no gene assigned.
- 2-hexadec-9-enoyl-sn-glycerol 3-phosphate [periplasm] => 2-hexadec-9-enoyl-sn-glycerol 3-phosphate [cytosol]. 2-Acyl-sn-glycero-3-phosphatidate (n-C16:1) transporter via facilitated diffusion (periplasm), no gene assigned.
- 2-Acyl-sn-glycero-3-phosphoethanolamine (n-C12:0) [periplasm] => 2-Acyl-sn-glycero-3-phosphoethanolamine (n-C12:0) [cytosol]. 2-Acyl-sn-glycero-3-phosphoethanolamine (n-C12:0) transporter via facilitated diffusion (periplasm), no gene assigned.
- 2-Acyl-sn-glycero-3-phosphoethanolamine (n-C14:0) [periplasm] => 2-Acyl-sn-glycero-3-phosphoethanolamine (n-C14:0) [cytosol]. 2-Acyl-sn-glycero-3-phosphoethanolamine (n-C14:0) transporter via facilitated diffusion (periplasm), no gene assigned.
- 2-Acyl-sn-glycero-3-phosphoethanolamine (n-C14:1) [periplasm] => 2-Acyl-sn-glycero-3-phosphoethanolamine (n-C14:1) [cytosol]. 2-Acyl-sn-glycero-3-phosphoethanolamine (n-C14:1) transporter via facilitated diffusion (periplasm), no gene assigned.
- 2-Acyl-sn-glycero-3-phosphoethanolamine (n-C16:0) [periplasm] => 2-Acyl-sn-glycero-3-phosphoethanolamine (n-C16:0) [cytosol]. 2-Acyl-sn-glycero-3-phosphoethanolamine (n-C16:0) transporter via facilitated diffusion (periplasm), no gene assigned.
- 2-Acyl-sn-glycero-3-phosphoethanolamine (n-C16:1) [periplasm] => 2-Acyl-sn-glycero-3-phosphoethanolamine (n-C16:1) [cytosol]. 2-Acyl-sn-glycero-3-phosphoethanolamine (n-C16:1) transporter via facilitated diffusion (periplasm), no gene assigned.
- 2-Acyl-sn-glycero-3-phosphoethanolamine (n-C18:0) [periplasm] => 2-Acyl-sn-glycero-3-phosphoethanolamine (n-C18:0) [cytosol]. 2-Acyl-sn-glycero-3-phosphoethanolamine (n-C18:0) transporter via facilitated diffusion (periplasm), no gene assigned.
- 2-Acyl-sn-glycero-3-phosphoethanolamine (n-C18:1) [periplasm] => 2-Acyl-sn-glycero-3-phosphoethanolamine (n-C18:1) [cytosol]. 2-Acyl-sn-glycero-3-phosphoethanolamine (n-C18:1) transporter via facilitated diffusion (periplasm), no gene assigned.
- 2-Acyl-sn-glycero-3-phosphoglycerol (n-C12:0) [periplasm] => 2-Acyl-sn-glycero-3-phosphoglycerol (n-C12:0) [cytosol]. 2-Acyl-sn-glycero-3-phosphoglycerol (n-C12:0) transporter via facilitated diffusion (periplasm), no gene assigned.
- 2-Acyl-sn-glycero-3-phosphoglycerol (n-C14:0) [periplasm] => 2-Acyl-sn-glycero-3-phosphoglycerol (n-C14:0) [cytosol]. 2-Acyl-sn-glycero-3-phosphoglycerol (n-C14:0) transporter via facilitated diffusion (periplasm), no gene assigned.
- 2-Acyl-sn-glycero-3-phosphoglycerol (n-C14:1) [periplasm] => 2-Acyl-sn-glycero-3-phosphoglycerol (n-C14:1) [cytosol]. 2-Acyl-sn-glycero-3-phosphoglycerol (n-C14:1) transporter via facilitated diffusion (periplasm), no gene assigned.
- 2-Acyl-sn-glycero-3-phosphoglycerol (n-C16:0) [periplasm] => 2-Acyl-sn-glycero-3-phosphoglycerol (n-C16:0) [cytosol]. 2-Acyl-sn-glycero-3-phosphoglycerol (n-C16:0) transporter via facilitated diffusion (periplasm), no gene assigned.
- 2-Acyl-sn-glycero-3-phosphoglycerol (n-C16:1) [periplasm] => 2-Acyl-sn-glycero-3-phosphoglycerol (n-C16:1) [cytosol]. 2-Acyl-sn-glycero-3-phosphoglycerol (n-C16:1) transporter via facilitated diffusion (periplasm), no gene assigned.
- 2-Acyl-sn-glycero-3-phosphoglycerol (n-C18:0) [periplasm] => 2-Acyl-sn-glycero-3-phosphoglycerol (n-C18:0) [cytosol]. 2-Acyl-sn-glycero-3-phosphoglycerol (n-C18:0) transporter via facilitated diffusion (periplasm), no gene assigned.
- 2-Acyl-sn-glycero-3-phosphoglycerol (n-C18:1) [periplasm] => 2-Acyl-sn-glycero-3-phosphoglycerol (n-C18:1) [cytosol]. 2-Acyl-sn-glycero-3-phosphoglycerol (n-C18:1) transporter via facilitated diffusion (periplasm), no gene assigned.
- H+ [periplasm] + 2-Dehydro-D-gluconate [periplasm] => H+ [cytosol] + 2-Dehydro-D-gluconate [cytosol]. 2DHGLCNkt tpp, no gene assigned.
- H+ [periplasm] + 3,4-Dihydroxybenzoate [periplasm] <=> H+ [cytosol] + 3,4-Dihydroxybenzoate [cytosol]. 3,4DHBZ1t LPAREN pp RPAREN, encoded by WP_092881394.1.
- H+ [periplasm] + 4-Hydroxyphenylacetate [periplasm] => H+ [cytosol] + 4-Hydroxyphenylacetate [cytosol]. 4 hydroxyphenylacetate transport in via proton symport periplasm, encoded by WP_092885298.1.
- Adenosine [periplasm] + H+ [periplasm] <=> Adenosine [cytosol] + H+ [cytosol]. Adenosine transport in via proton symport (periplasm), encoded by WP_092882264.1.
- ATP [cytosol] + H2O [cytosol] + D-Alanyl-D-alanine [periplasm] => ADP [cytosol] + D-Alanyl-D-alanine [cytosol] + H+ [cytosol] + Phosphate [cytosol]. D-alanyl-D-alanine (DalaDala) transport via ABC system (periplasm), encoded by (WP_092880108.1 and WP_092882742.1 and WP_092883436.1 and WP_092883526.1 and WP_092884382.1) or (WP_092880108.1 and WP_092882742.1 and WP_092883436.1 and WP_092884382.1 and WP_092890029.1).
- ATP [cytosol] + H2O [cytosol] + L-Arginine [periplasm] => ADP [cytosol] + L-Arginine [cytosol] + H+ [cytosol] + Phosphate [cytosol]. L-arginine transport via ABC system (periplasm) (EC 3.6.3.21), encoded by WP_092882413.1 and WP_092887092.1.
- Agmatine [cytosol] + L-Arginine [periplasm] <=> L-Arginine [cytosol] + Agmatine [periplasm]. Arginine/agmatine antiport (periplasm), no gene assigned.
- Arsenite [cytosol] + Sodium [periplasm] => Sodium [cytosol] + Arsenite [periplasm]. Arsenite transporter via sodium antiport (periplasm), encoded by WP_092887664.1.
- Arsenite [cytosol] + ATP [cytosol] + H2O [cytosol] => ADP [cytosol] + H+ [cytosol] + Phosphate [cytosol] + Arsenite [periplasm]. Arsenite efflux via ATP hydrolysis (periplasm) (EC 3.6.3.16), encoded by WP_092883818.1.
- L-Aspartate [periplasm] + H+ [periplasm] => L-Aspartate [cytosol] + H+ [cytosol]. L-aspartate transport in via proton symport (periplasm), encoded by WP_092880955.1.
- ATP [cytosol] + H2O [cytosol] + Butanesulfonate [periplasm] => ADP [cytosol] + Butanesulfonate [cytosol] + H+ [cytosol] + Phosphate [cytosol]. Butanesulfonate transport via ABC system (periplasm), encoded by WP_092881302.1 and WP_092881304.1 and WP_092881306.1.
- Butyrate (n-C4:0) [periplasm] + H+ [periplasm] <=> Butyrate (n-C4:0) [cytosol] + H+ [cytosol]. Butyrate transport via proton symport, reversible (periplasm), no gene assigned.
- H+ [periplasm] + Benzyl alcohol [periplasm] => H+ [cytosol] + Benzyl alcohol [cytosol]. Benzyl alcohol transport in via proton symport (periplasm), no gene assigned.
- ATP [cytosol] + H2O [cytosol] + Calcium [periplasm] => ADP [cytosol] + Calcium [cytosol] + H+ [cytosol] + Phosphate [cytosol]. Calcium transport via ABC system (periplasm) (EC 3.6.3.8), encoded by WP_092890449.1.
- Phosphoenolpyruvate [cytosol] + Cellobiose [extracellular space] => Pyruvate [cytosol] + 6pgg c [cytosol]. Cellobiose transport via PEPPyr PTS, no gene assigned.
- ATP [cytosol] + H2O [cytosol] + Cys-Gly [periplasm] => ADP [cytosol] + Cys-Gly [cytosol] + H+ [cytosol] + Phosphate [cytosol]. L-Cysteinylglycine (Cys-Gly) transport via ABC system (periplasm), encoded by (WP_092880108.1 and WP_092882742.1 and WP_092883436.1 and WP_092883526.1 and WP_092884382.1) or (WP_092880108.1 and WP_092882742.1 and WP_092883436.1 and WP_092884382.1 and WP_092890029.1).
- D-Carnitine [periplasm] + H+ [periplasm] <=> D-Carnitine [cytosol] + H+ [cytosol]. D-carnitine outward transport (H+ antiport), encoded by WP_092880979.1.
- L-Carnitine [periplasm] + H+ [periplasm] <=> L-Carnitine [cytosol] + H+ [cytosol]. L-carnitine outward transport (H+ antiport), encoded by WP_092880979.1.
- ATP [cytosol] + H2O [cytosol] + Crotonobetaine [periplasm] => ADP [cytosol] + Crotonobetaine [cytosol] + H+ [cytosol] + Phosphate [cytosol]. Crotonobetaine transport via ABC system (periplasm), no gene assigned.
- Crotonobetaine [periplasm] + H+ [periplasm] <=> Crotonobetaine [cytosol] + H+ [cytosol]. Cronobetaine outward transport (H+ antiport), encoded by WP_092880979.1.
- ATP [cytosol] + H2O [cytosol] + Cu2+ [periplasm] => ADP [cytosol] + Cu2+ [cytosol] + H+ [cytosol] + Phosphate [cytosol]. Copper transport via ABC system (periplasm) (EC 3.6.3.4), encoded by WP_092883314.1 and WP_092883315.1 and WP_092883316.1.
- Cytidine [periplasm] + H+ [periplasm] <=> Cytidine [cytosol] + H+ [cytosol]. Cytidine transport in via proton symport (periplasm), encoded by WP_092882264.1.
- D-Alanine [periplasm] + H+ [periplasm] => D-Alanine [cytosol] + H+ [cytosol]. D-alanine transport in via proton symport (periplasm), no gene assigned.
- ATP [cytosol] + H2O [cytosol] + Ethanesulfonate [periplasm] => ADP [cytosol] + Ethanesulfonate [cytosol] + H+ [cytosol] + Phosphate [cytosol]. Ethanesulfonate transport via ABC system (periplasm), encoded by WP_092881302.1 and WP_092881304.1 and WP_092881306.1.
- ATP [cytosol] + CoA [cytosol] + Butyrate (n-C4:0) [periplasm] + H+ [periplasm] => AMP [cytosol] + Butanoyl-CoA [cytosol] + H+ [cytosol] + Diphosphate [cytosol]. Fatty-acid--CoA ligase (butanoate transport via vectoral Co-A coupling), encoded by WP_092887949.1.
- ATP [cytosol] + Enterochelin [cytosol] + H2O [cytosol] => ADP [cytosol] + H+ [cytosol] + Phosphate [cytosol] + Enterochelin [periplasm]. Enterochelin transport2 via ABC system periplasm, encoded by WP_092886242.1.
- Enterochelin [cytosol] + H+ [periplasm] => H+ [cytosol] + Enterochelin [periplasm]. Enterochelin transport (secretion), encoded by WP_092880780.1 or WP_092883792.1.
- ATP [cytosol] + H2O [cytosol] + Sn-Glycero-3-phosphoethanolamine [periplasm] => ADP [cytosol] + Sn-Glycero-3-phosphoethanolamine [cytosol] + H+ [cytosol] + Phosphate [cytosol]. Sn-glycerol-3-phosphoethanolamine transport via ABC system (periplasm), encoded by (WP_092879558.1 and WP_092883900.1 and WP_092884929.1 and WP_092886908.1) or (WP_092881779.1 and WP_092883900.1 and WP_092884929.1 and WP_092886908.1) or (WP_092881779.1 and WP_092884929.1 and WP_092886908.1 and WP_092886918.1) or (WP_092883900.1 and WP_092884929.1 and WP_092886908.1 and WP_092887411.1).
- ATP [cytosol] + H2O [cytosol] + Glycerophosphoglycerol [periplasm] => ADP [cytosol] + Glycerophosphoglycerol [cytosol] + H+ [cytosol] + Phosphate [cytosol]. Sn-glycerol-3-phosphoglycerol transport via ABC system (periplasm), encoded by (WP_092879558.1 and WP_092883900.1 and WP_092884929.1 and WP_092886908.1) or (WP_092881779.1 and WP_092883900.1 and WP_092884929.1 and WP_092886908.1) or (WP_092881779.1 and WP_092884929.1 and WP_092886908.1 and WP_092886918.1) or (WP_092883900.1 and WP_092884929.1 and WP_092886908.1 and WP_092887411.1).
- L-Galactonate [periplasm] + H+ [periplasm] => L-Galactonate [cytosol] + H+ [cytosol]. L-galactonate transport via proton symport (periplasm), encoded by WP_092889251.1.
- D-Galactose [periplasm] + H+ [periplasm] => D-Galactose [cytosol] + H+ [cytosol]. D-galactose transport in via proton symport (periplasm), encoded by WP_092881128.1.
- D-Glucose [periplasm] + H+ [periplasm] => D-Glucose [cytosol] + H+ [cytosol]. D-glucose transport in via proton symport (periplasm), encoded by WP_092881128.1 or WP_092884242.1.
- D-Glucuronate [periplasm] + H+ [periplasm] <=> D-Glucuronate [cytosol] + H+ [cytosol]. D-glucuronate transport via proton symport, reversible (periplasm), encoded by WP_092879878.1.
- L-Glutamate [periplasm] + H+ [periplasm] <=> L-Glutamate [cytosol] + H+ [cytosol]. L-glutamate transport via proton symport, reversible (periplasm), encoded by WP_092880955.1.
- Glycine betaine [periplasm] + H+ [periplasm] => Glycine betaine [cytosol] + H+ [cytosol]. Glycine betaine transport via proton symport (periplasm), encoded by WP_092880979.1.
- ATP [cytosol] + H2O [cytosol] + Glycerol 2-phosphate [periplasm] => ADP [cytosol] + Glycerol 2-phosphate [cytosol] + H+ [cytosol] + Phosphate [cytosol]. Sn-Glycerol 2-phosphate transport via ABC system (periplasm), encoded by (WP_092879558.1 and WP_092883900.1 and WP_092884929.1 and WP_092886908.1) or (WP_092881779.1 and WP_092883900.1 and WP_092884929.1 and WP_092886908.1) or (WP_092881779.1 and WP_092884929.1 and WP_092886908.1 and WP_092886918.1).
- ATP [cytosol] + H2O [cytosol] + Glycerol 3-phosphate [periplasm] => ADP [cytosol] + Glycerol 3-phosphate [cytosol] + H+ [cytosol] + Phosphate [cytosol]. Sn-Glycerol 3-phosphate transport via ABC system (periplasm) (EC 3.6.3.20), encoded by (WP_092879558.1 and WP_092883900.1 and WP_092884929.1 and WP_092886908.1) or (WP_092881779.1 and WP_092883900.1 and WP_092884929.1 and WP_092886908.1) or (WP_092881779.1 and WP_092884929.1 and WP_092886908.1 and WP_092886918.1) or (WP_092883900.1 and WP_092884929.1 and WP_092886908.1 and WP_092887411.1).
- Glycerol [cytosol] <=> Glycerol [periplasm]. Glycerol transport via channel (periplasm), encoded by WP_092885982.1 (can also be spontaneous).
- H2O [periplasm] <=> H2O [cytosol]. H2O transport via diffusion (periplasm), spontaneous (no gene).
- H+ [periplasm] + Hexanoate (n-C6:0) [periplasm] <=> H+ [cytosol] + Hexanoate (n-C6:0) [cytosol]. Hexanoate transport via proton symport, reversible (periplasm), no gene assigned.
- ATP [cytosol] + H2O [cytosol] + L-Histidine [periplasm] => ADP [cytosol] + H+ [cytosol] + L-Histidine [cytosol] + Phosphate [cytosol]. L-histidine transport via ABC system (periplasm) (EC 3.6.3.21), encoded by WP_092882413.1 and WP_092887092.1.
- Myo-Inositol [periplasm] + Sodium [periplasm] => Myo-Inositol [cytosol] + Sodium [cytosol]. Na+/myo-inositol symporter (periplasm), encoded by WP_092882549.1.
- H+ [periplasm] + Inosine [periplasm] <=> H+ [cytosol] + Inosine [cytosol]. Inosine transport in via proton symport (periplasm), encoded by WP_092882264.1.
- ATP [cytosol] + H2O [cytosol] + Isethionic acid [periplasm] => ADP [cytosol] + H+ [cytosol] + Isethionic acid [cytosol] + Phosphate [cytosol]. Isethionate transport via ABC system (periplasm), encoded by WP_092881302.1 and WP_092881304.1 and WP_092881306.1.
- Lactose [cytosol] + H+ [periplasm] => H+ [cytosol] + Lactose [periplasm]. Lactose transport via proton aniport (periplasm), encoded by WP_092881931.1 or WP_092885379.1 or WP_092887775.1.
- H+ [periplasm] + Mn2+ [periplasm] => H+ [cytosol] + Mn2+ [cytosol]. Manganese (Mn+2) transport in via proton symport (periplasm), encoded by WP_092887498.1.
- ATP [cytosol] + H2O [cytosol] + Methanesulfonate [periplasm] => ADP [cytosol] + H+ [cytosol] + Methanesulfonate [cytosol] + Phosphate [cytosol]. Methanesulfonate transport via ABC system (periplasm), encoded by WP_092881302.1 and WP_092881304.1 and WP_092881306.1.
- ATP [cytosol] + H2O [cytosol] + 1,2-didodecanoyl-sn-glycerol 3-phosphate [cytosol] => ADP [cytosol] + H+ [cytosol] + Phosphate [cytosol] + 1,2-didodecanoyl-sn-glycerol 3-phosphate [periplasm]. Phosphatidate transport via ABC system (n-C12:0, periplasm), encoded by WP_092882986.1.
- ATP [cytosol] + H2O [cytosol] + 1,2-ditetradecanoyl-sn-glycerol 3-phosphate [cytosol] => ADP [cytosol] + H+ [cytosol] + Phosphate [cytosol] + 1,2-ditetradecanoyl-sn-glycerol 3-phosphate [periplasm]. Phosphatidate transport via ABC system (n-C14:0, periplasm), encoded by WP_092882986.1.
- ATP [cytosol] + H2O [cytosol] + 1,2-dihexadecanoyl-sn-glycerol 3-phosphate [cytosol] => ADP [cytosol] + H+ [cytosol] + Phosphate [cytosol] + 1,2-dihexadecanoyl-sn-glycerol 3-phosphate [periplasm]. Phosphatidate transport via ABC system (n-C16:0, periplasm), encoded by WP_092882986.1.
- ATP [cytosol] + H2O [cytosol] + 1,2-dihexadec-9-enoyl-sn-glycerol 3-phosphate [cytosol] => ADP [cytosol] + H+ [cytosol] + Phosphate [cytosol] + 1,2-dihexadec-9-enoyl-sn-glycerol 3-phosphate [periplasm]. Phosphatidate transport via ABC system (n-C16:1, periplasm), encoded by WP_092882986.1.
- ATP [cytosol] + H2O [cytosol] + 1,2-dioctadecanoyl-sn-glycerol 3-phosphate [cytosol] => ADP [cytosol] + H+ [cytosol] + Phosphate [cytosol] + 1,2-dioctadecanoyl-sn-glycerol 3-phosphate [periplasm]. Phosphatidate transport via ABC system (n-C18:0, periplasm), encoded by WP_092882986.1.
- ATP [cytosol] + H2O [cytosol] + 1,2-dioctadec-11-enoyl-sn-glycerol 3-phosphate [cytosol] => ADP [cytosol] + H+ [cytosol] + Phosphate [cytosol] + 1,2-dioctadec-11-enoyl-sn-glycerol 3-phosphate [periplasm]. Phosphatidate transport via ABC system (n-C18:1, periplasm), encoded by WP_092882986.1.
- Sodium [periplasm] + Phenylacetic acid [periplasm] <=> Sodium [cytosol] + Phenylacetic acid [cytosol]. Phenylacetic acid transport via sodium symport MSF, no gene assigned.
- ATP [cytosol] + H2O [cytosol] + Phosphatidylethanolamine (didodecanoyl, n-C12:0) [cytosol] => ADP [cytosol] + H+ [cytosol] + Phosphate [cytosol] + Phosphatidylethanolamine (didodecanoyl, n-C12:0) [periplasm]. Phosphatidylethanolamine transport via ABC system (n-C12:0, periplasm), encoded by WP_092882986.1 or WP_092883163.1.
- ATP [cytosol] + H2O [cytosol] + Phosphatidylethanolamine (ditetradecanoyl, n-C14:0) [cytosol] => ADP [cytosol] + H+ [cytosol] + Phosphate [cytosol] + Phosphatidylethanolamine (ditetradecanoyl, n-C14:0) [periplasm]. Phosphatidylethanolamine transport via ABC system (n-C14:0, periplasm), encoded by WP_092882986.1.
- ATP [cytosol] + H2O [cytosol] + Phosphatidylethanolamine (ditetradec-7-enoyl, n-C14:1) [cytosol] => ADP [cytosol] + H+ [cytosol] + Phosphate [cytosol] + Phosphatidylethanolamine (ditetradec-7-enoyl, n-C14:1) [periplasm]. Phosphatidylethanolamine transport via ABC system (n-C14:1, periplasm), encoded by WP_092882986.1.
- ATP [cytosol] + H2O [cytosol] + Phosphatidylethanolamine (dihexadecanoyl, n-C16:0) [cytosol] => ADP [cytosol] + H+ [cytosol] + Phosphate [cytosol] + Phosphatidylethanolamine (dihexadecanoyl, n-C16:0) [periplasm]. Phosphatidylethanolamine transport via ABC system (n-C16:0, periplasm), encoded by WP_092882986.1 or WP_092883163.1.
- ATP [cytosol] + H2O [cytosol] + Phosphatidylethanolamine (dihexadec-9enoyl, n-C16:1) [cytosol] => ADP [cytosol] + H+ [cytosol] + Phosphate [cytosol] + Phosphatidylethanolamine (dihexadec-9enoyl, n-C16:1) [periplasm]. Phosphatidylethanolamine transport via ABC system (n-C16:1, periplasm), encoded by WP_092882986.1 or WP_092883163.1.
- ATP [cytosol] + H2O [cytosol] + Phosphatidylethanolamine (dioctadecanoyl, n-C18:0) [cytosol] => ADP [cytosol] + H+ [cytosol] + Phosphate [cytosol] + Phosphatidylethanolamine (dioctadecanoyl, n-C18:0) [periplasm]. Phosphatidylethanolamine transport via ABC system (n-C18:0, periplasm), encoded by WP_092882986.1 or WP_092883163.1.
- ATP [cytosol] + H2O [cytosol] + Phosphatidylethanolamine (dioctadec-11-enoyl, n-C18:1) [cytosol] => ADP [cytosol] + H+ [cytosol] + Phosphate [cytosol] + Phosphatidylethanolamine (dioctadec-11-enoyl, n-C18:1) [periplasm]. Phosphatidylethanolamine transport via ABC system (n-C18:1, periplasm), encoded by WP_092882986.1 or WP_092883163.1.
- ATP [cytosol] + H2O [cytosol] + Phosphatidylglycerol (didodecanoyl, n-C12:0) [cytosol] => ADP [cytosol] + H+ [cytosol] + Phosphate [cytosol] + Phosphatidylglycerol (didodecanoyl, n-C12:0) [periplasm]. Phosphatidylglycerol transport via ABC system (n-C12:0, periplasm), encoded by WP_092882986.1.
- ATP [cytosol] + H2O [cytosol] + Phosphatidylglycerol (ditetradecanoyl, n-C14:0) [cytosol] => ADP [cytosol] + H+ [cytosol] + Phosphate [cytosol] + Phosphatidylglycerol (ditetradecanoyl, n-C14:0) [periplasm]. Phosphatidylglycerol transport via ABC system (n-C14:0, periplasm), encoded by WP_092882986.1.
- ATP [cytosol] + H2O [cytosol] + Phosphatidylglycerol (ditetradec-7-enoyl, n-C14:1) [cytosol] => ADP [cytosol] + H+ [cytosol] + Phosphate [cytosol] + Phosphatidylglycerol (ditetradec-7-enoyl, n-C14:1) [periplasm]. Phosphatidylglycerol transport via ABC system (n-C14:1, periplasm), encoded by WP_092882986.1.
- ATP [cytosol] + H2O [cytosol] + Phosphatidylglycerol (dihexadecanoyl, n-C16:0) [cytosol] => ADP [cytosol] + H+ [cytosol] + Phosphate [cytosol] + Phosphatidylglycerol (dihexadecanoyl, n-C16:0) [periplasm]. Phosphatidylglycerol transport via ABC system (n-C16:0, periplasm), encoded by WP_092882986.1.
- ATP [cytosol] + H2O [cytosol] + Phosphatidylglycerol (dihexadec-9-enoyl, n-C16:1) [cytosol] => ADP [cytosol] + H+ [cytosol] + Phosphate [cytosol] + Phosphatidylglycerol (dihexadec-9-enoyl, n-C16:1) [periplasm]. Phosphatidylglycerol transport via ABC system (n-C16:1, periplasm), encoded by WP_092882986.1.
- ATP [cytosol] + H2O [cytosol] + Phosphatidylglycerol (dioctadecanoyl, n-C18:0) [cytosol] => ADP [cytosol] + H+ [cytosol] + Phosphate [cytosol] + Phosphatidylglycerol (dioctadecanoyl, n-C18:0) [periplasm]. Phosphatidylglycerol transport via ABC system (n-C18:0, periplasm), encoded by WP_092882986.1.
- ATP [cytosol] + H2O [cytosol] + Phosphatidylglycerol (dioctadec-11-enoyl, n-C18:1) [cytosol] => ADP [cytosol] + H+ [cytosol] + Phosphate [cytosol] + Phosphatidylglycerol (dioctadec-11-enoyl, n-C18:1) [periplasm]. Phosphatidylglycerol transport via ABC system (n-C18:1, periplasm), encoded by WP_092882986.1.
- ATP [cytosol] + H2O [cytosol] + Phosphatidylglycerophosphate (dihexadecanoyl, n-C16:0) [cytosol] => ADP [cytosol] + H+ [cytosol] + Phosphate [cytosol] + Phosphatidylglycerophosphate (dihexadecanoyl, n-C16:0) [periplasm]. Phosphatidylglycerophosphate transport via ABC system (n-C16:0, periplasm), encoded by WP_092882986.1 or WP_092883163.1.
- ATP [cytosol] + H2O [cytosol] + Protoheme [cytosol] => ADP [cytosol] + H+ [cytosol] + Phosphate [cytosol] + Protoheme [periplasm]. Protoheme transport via ABC system (periplasm) (EC 3.6.3.41), no gene assigned.
- H2O [cytosol] + Diphosphate [cytosol] => 2 Phosphate [cytosol] + H+ [periplasm]. Inorganic diphosphatase (one proton translocation) (periplasm) (EC 3.6.1.1), encoded by WP_092882128.1.
- ATP [cytosol] + H2O [cytosol] + L-Prolinylglycine [periplasm] => ADP [cytosol] + H+ [cytosol] + Phosphate [cytosol] + L-Prolinylglycine [cytosol]. L-Prolinylglycine (Pro-Gly) transport via ABC system (periplasm), encoded by (WP_092880108.1 and WP_092882742.1 and WP_092883436.1 and WP_092883526.1 and WP_092884382.1) or (WP_092880108.1 and WP_092882742.1 and WP_092883436.1 and WP_092884382.1 and WP_092890029.1).
- H+ [periplasm] + L-Proline [periplasm] <=> H+ [cytosol] + L-Proline [cytosol]. L-proline reversible transport via proton symport (periplasm), encoded by WP_092880979.1.
- ATP [cytosol] + H2O [cytosol] + Salmochelin-S4 [cytosol] => ADP [cytosol] + H+ [cytosol] + Phosphate [cytosol] + Salmochelin-S4 [periplasm]. Salmochelin S4 transport via ABC system periplasm, encoded by WP_092886242.1.
- Phosphoenolpyruvate [cytosol] + Salicin [periplasm] => Pyruvate [cytosol] + Salicin 6-phosphate [cytosol]. Salicin transport via PEPPyr  periplasm, no gene assigned.
- H+ [periplasm] + Shikimate [periplasm] => H+ [cytosol] + Shikimate [cytosol]. Shikimate transport in via proton symport (periplasm), encoded by WP_092888075.1.
- ATP [cytosol] + H2O [cytosol] + Sulfoacetate [periplasm] => ADP [cytosol] + H+ [cytosol] + Phosphate [cytosol] + Sulfoacetate [cytosol]. Sulfoacetate transport via ABC system (periplasm), encoded by WP_092881302.1 and WP_092881304.1 and WP_092881306.1.
- H+ [periplasm] + Thymidine [periplasm] <=> H+ [cytosol] + Thymidine [cytosol]. Thymidine transport in via proton symport (periplasm), encoded by WP_092882264.1.
- L-Threonine [cytosol] + H+ [periplasm] => H+ [cytosol] + L-Threonine [periplasm]. L-threonine efflux transport via proton antiport (periplasm), encoded by WP_092882957.1.
- Urea [periplasm] <=> Urea [cytosol]. Urea transport via facilitate diffusion (periplasm), encoded by WP_092885982.1.
- H+ [periplasm] + Uridine [periplasm] <=> H+ [cytosol] + Uridine [cytosol]. Uridine transport in via proton symport (periplasm), encoded by WP_092882264.1.
- H+ [periplasm] + Xanthosine [periplasm] <=> H+ [cytosol] + Xanthosine [cytosol]. Xanthosine transport via proton symport (periplasm), encoded by WP_092882264.1.
- H+ [periplasm] + L-Xylulose [periplasm] => H+ [cytosol] + L-Xylulose [cytosol]. L-xylulose transport in via proton symport (periplasm), no gene assigned.
- L-Arabinose [periplasm] + H+ [periplasm] <=> L-Arabinose [cytosol] + H+ [cytosol]. L-arabinose transport via proton symport (periplasm), encoded by WP_092880212.1.
- L-Arabinose [cytosol] + H+ [periplasm] => H+ [cytosol] + L-Arabinose [periplasm]. L-arabinose transport via proton antiport (periplasm), encoded by WP_092881931.1 or WP_092885379.1.
- H+ [periplasm] + Arsenate [periplasm] <=> Arsenate [cytosol] + H+ [cytosol]. Arsenate reversible transport via symport (periplasm), encoded by WP_092886059.1.
- Arsenate [cytosol] + Sodium [periplasm] => Sodium [cytosol] + Arsenate [periplasm]. Arsenate transporter via sodium antiport (periplasm), encoded by WP_092887664.1.
- ATP [cytosol] + H2O [cytosol] + L-Cysteine [periplasm] => ADP [cytosol] + L-Cysteine [cytosol] + H+ [cytosol] + Phosphate [cytosol]. L-cysteine uptake via ABC system (periplasm) (EC 3.6.3.21), encoded by WP_092882414.1 and WP_092887092.1 and WP_092887095.1.
- L-Cysteine [cytosol] => L-Cysteine [periplasm]. L-cysteine export via facilitated transport, encoded by WP_092881126.1.
- H+ [periplasm] + D Arabinose [periplasm] => H+ [cytosol] + D Arabinose [cytosol]. D-arabinose transport via proton symport (periplasm), encoded by WP_092880212.1.
- H+ [periplasm] + D Arabinose [cytosol] => H+ [cytosol] + D Arabinose [periplasm]. D-arabinose transport via proton antiport (periplasm), encoded by WP_092881931.1 or WP_092884011.1.
- ATP [cytosol] + Reduced glutathione [cytosol] + H2O [cytosol] => ADP [cytosol] + H+ [cytosol] + Phosphate [cytosol] + Reduced glutathione [periplasm]. Glutathione export via ABC system (cytoplasm to periplasm), encoded by WP_092883164.1.
- ATP [cytosol] + H2O [cytosol] + Reduced glutathione [periplasm] => ADP [cytosol] + Reduced glutathione [cytosol] + H+ [cytosol] + Phosphate [cytosol]. Reduced glutathione via ABC system (periplasm), encoded by WP_092880099.1 and WP_092883888.1 and WP_092884382.1 and WP_092884827.1.
- ATP [cytosol] + H2O [cytosol] + L-Lysine [periplasm] => ADP [cytosol] + H+ [cytosol] + L-Lysine [cytosol] + Phosphate [cytosol]. L-lysine transport via ABC system (periplasm) (EC 3.6.3.21), encoded by WP_092882413.1 and WP_092887092.1.
- L-Lysine [cytosol] + H+ [periplasm] => H+ [cytosol] + L-Lysine [periplasm]. L-lysine transport out via proton antiport (cytoplasm to periplasm), encoded by WP_092882626.1.
- H+ [periplasm] + Melibiose [periplasm] => H+ [cytosol] + Melibiose [cytosol]. Melibiose transport in via symport (periplasm), no gene assigned.
- Melibiose [cytosol] + H+ [periplasm] => H+ [cytosol] + Melibiose [periplasm]. Melibiose transport in via antiport (periplasm), encoded by WP_092881931.1 or WP_092885379.1.

Genes: WP_092881394.1, WP_092885298.1, WP_092882264.1, WP_092880108.1, WP_092882742.1, WP_092883436.1, WP_092883526.1, WP_092884382.1, WP_092890029.1, WP_092880212.1, WP_092881931.1, WP_092885379.1, WP_092882413.1, WP_092887092.1, WP_092887664.1, WP_092883818.1, WP_092886059.1, WP_092880955.1, WP_092881302.1, WP_092881304.1, WP_092881306.1, WP_092890449.1, WP_092880979.1, WP_092883314.1, WP_092883315.1, WP_092883316.1, WP_092882414.1, WP_092887095.1, WP_092881126.1, WP_092884011.1, WP_092887949.1, WP_092886242.1, WP_092880780.1, WP_092883792.1, WP_092879558.1, WP_092883900.1, WP_092884929.1, WP_092886908.1, WP_092881779.1, WP_092886918.1, WP_092887411.1, WP_092889251.1, WP_092881128.1, WP_092884242.1, WP_092879878.1, WP_092885982.1, WP_092883164.1, WP_092880099.1, WP_092883888.1, WP_092884827.1, WP_092882549.1, WP_092887775.1, WP_092882626.1, WP_092887498.1, WP_092882986.1, WP_092883163.1, WP_092882128.1, WP_092888075.1, WP_092882957.1